Pathway: Styrene degradation - Anabaena cylindrica
KEGG pathway acy00643
Organism: Anabaena cylindrica (Prokaryotes > Bacteria > Cyanobacteriota > Anabaena)
Derived from the reference map by orthology, which does not show that the pathway is active here.
Class: Metabolism > Xenobiotics biodegradation and metabolism

[Reactions]
- Acrylamide => Acrylic acid. Acrylic acid + Ammonia <=> Acrylamide + H2O (R05551, EC 3.5.1.4). Catalysed by amidase: Anacy_2071.
- 2-Phenylacetamide => Phenylacetic acid. 2-Phenylacetamide + H2O <=> Phenylacetic acid + Ammonia (R02540, EC 3.5.1.4). Catalysed by amidase: Anacy_2071.
